Protein glycosylation in Oenanthe oenanthe

Class: Protein modification. Proteins placed by automatic annotation (unreviewed entries).

Member: alpha-1,3-mannosyl-glycoprotein 2-beta-N-acetylglucosaminyltransferase (EC 2.4.1.101). Genes: Mgat1 (OENOEN_R14850, A0A7L1ED58)
  N(4)-(alpha-D-Man-(1->3)-[alpha-D-Man-(1->3)-[alpha-D-Man-(1->6)]-alpha-D-Man-(1->6)]-beta-D-Man-(1->4)-beta-D-GlcNAc-(1->4)-beta-D-GlcNAc)-L-asparaginyl-[protein] (N-glucan mannose isomer 5A1,2) + UDP-N-acetyl-alpha-D-glucosamine = N(4)-{beta-D-GlcNAc-(1->2)-alpha-D-Man-(1->3)-[alpha-D-Man-(1->3)-[alpha-D-Man-(1->6)]-alpha-D-Man-(1->6)]-beta-D-Man-(1->4)-beta-D-GlcNAc-(1->4)-beta-D-GlcNAc}-L-asparaginyl-[protein] + UDP + H(+) [RHEA:11456]
Member: D-ribitol-5-phosphate cytidylyltransferase (EC 2.7.7.40). Genes: Ispd (OENOEN_R00925, A0A7L1E3J6)
  D-ribitol 5-phosphate + CTP + H(+) = CDP-L-ribitol + diphosphate [RHEA:12456]
  D-ribose 5-phosphate + CTP + H(+) = CDP-D-ribose + diphosphate [RHEA:53872]
  D-ribulose 5-phosphate + CTP + H(+) = CDP-D-ribulose + diphosphate [RHEA:53612]
Member: alpha-1,6-mannosyl-glycoprotein 2-beta-N-acetylglucosaminyltransferase (EC 2.4.1.143). Genes: Mgat2 (OENOEN_R14882, A0A7L1ENR2)
  an N(4)-{beta-D-GlcNAc-(1->2)-alpha-D-Man-(1->3)-[alpha-D-Man-(1->6)]-beta-D-Man-(1->4)-beta-D-GlcNAc-(1->4)-beta-D-GlcNAc}-L-asparaginyl-[protein] + UDP-N-acetyl-alpha-D-glucosamine = N(4)-{beta-D-GlcNAc-(1->2)-alpha-D-Man-(1->3)-[beta-D-GlcNAc-(1->2)-alpha-D-Man-(1->6)]-beta-D-Man-(1->4)-beta-D-GlcNAc-(1->4)-beta-D-GlcNAc}-L-asparaginyl-[protein] + UDP + H(+) [RHEA:12941]
Member: glycoprotein 6-alpha-L-fucosyltransferase (EC 2.4.1.68). Genes: Fut8 (OENOEN_R07196, A0A7L1DTI7)
  N(4)-{beta-D-GlcNAc-(1->2)-alpha-D-Man-(1->3)-[beta-D-GlcNAc-(1->2)-alpha-D-Man-(1->6)]-beta-D-Man-(1->4)-beta-D-GlcNAc-(1->4)-beta-D-GlcNAc}-L-asparaginyl-[protein] + GDP-beta-L-fucose = an N(4)-{beta-D-GlcNAc-(1->2)-alpha-D-Man-(1->3)-[beta-D-GlcNAc-(1->2)-alpha-D-Man-(1->6)]-beta-D-Man-(1->4)-beta-D-GlcNAc-(1->4)-[alpha-L-Fuc-(1->6)]-beta-D-GlcNAc}-L-asparaginyl-[protein] + GDP + H(+) [RHEA:12985]
Member: UDP-N-acetylglucosamine--dolichyl-phosphate N-acetylglucosaminephosphotransferase (EC 2.7.8.15). Genes: Dpagt1 (OENOEN_R12090, A0A7L1ESB2)
  a di-trans,poly-cis-dolichyl phosphate + UDP-N-acetyl-alpha-D-glucosamine = an N-acetyl-alpha-D-glucosaminyl-diphospho-di-trans,poly-cis-dolichol + UMP [RHEA:13289]
Member: dolichyldiphosphatase (EC 3.6.1.43). Genes: Dolpp1 (OENOEN_R07581, A0A7L1EPX3)
  a di-trans,poly-cis-dolichyl diphosphate + H2O = a di-trans,poly-cis-dolichyl phosphate + phosphate + H(+) [RHEA:14385]
Member: xylosylprotein 4-beta-galactosyltransferase (EC 2.4.1.133). Genes: B4galt7 (OENOEN_R04367, A0A7L1EPP9)
  3-O-(beta-D-xylosyl)-L-seryl-[protein] + UDP-alpha-D-galactose = 3-O-(beta-D-galactosyl-(1->4)-beta-D-xylosyl)-L-seryl-[protein] + UDP + H(+) [RHEA:15297]
Member: N-acetylgalactosaminide beta-1,3-galactosyltransferase (EC 2.4.1.122). Genes: C1galt1 (OENOEN_R12964, A0A7L1E971), C1galt1a (OENOEN_R01413, A0A7L1EJI2)
  an N-acetyl-alpha-D-galactosaminyl derivative + UDP-alpha-D-galactose = a beta-D-galactosyl-(1->3)-N-acetyl-alpha-D-galactosaminyl derivative + UDP + H(+) [RHEA:15621]
Member: alpha-1,6-mannosyl-glycoprotein 6-beta-N-acetylglucosaminyltransferase (EC 2.4.1.155). Genes: Mgat5_1 (OENOEN_R04742, A0A7L1DWD6), Mgat5b (OENOEN_R14025, A0A7L1EDV9)
  N(4)-{beta-D-GlcNAc-(1->2)-[beta-D-GlcNAc-(1->4)]-alpha-D-Man-(1->3)-[beta-D-GlcNAc-(1->2)-alpha-D-Man-(1->6)]-beta-D-Man-(1->4)-beta-D-GlcNAc-(1->4)-beta-D-GlcNAc}-L-asparaginyl-[protein] + UDP-N-acetyl-alpha-D-glucosamine = N(4)-{beta-D-GlcNAc-(1->2)-[beta-D-GlcNAc-(1->4)]-alpha-D-Man-(1->3)-[beta-D-GlcNAc-(1->2)-[beta-D-GlcNAc-(1->6)]-alpha-D-Man-(1->6)]-beta-D-Man-(1->4)-beta-D-GlcNAc-(1->4)-beta-D-GlcNAc}-L-asparaginyl-[protein] + UDP + H(+) [RHEA:16921]
Member: N-acetyllactosamine synthase (EC 2.4.1.90). Genes: B4galt1 (OENOEN_R06321, A0A7L1DX84), B4galt4 (OENOEN_R05178, A0A7L1EB73)
  N-acetyl-D-glucosamine + UDP-alpha-D-galactose = beta-D-galactosyl-(1->4)-N-acetyl-D-glucosamine + UDP + H(+) [RHEA:17745]
Member: dolichyl-phosphate beta-D-mannosyltransferase (EC 2.4.1.83). Genes: Dpm1 (OENOEN_R07973, A0A7L1EPV7)
  a di-trans,poly-cis-dolichyl phosphate + GDP-alpha-D-mannose = a di-trans,poly-cis-dolichyl beta-D-mannosyl phosphate + GDP [RHEA:21184]
Member: dolichyl-diphosphooligosaccharide--protein glycotransferase (EC 2.4.99.18). Genes: Stt3a (OENOEN_R11997, A0A7L1E3S4), Stt3b (OENOEN_R06472, A0A7L1E529)
  a di-trans,poly-cis-dolichyl diphosphooligosaccharide + L-asparaginyl-[protein] = N(4)-(oligosaccharide-(1->4)-N-acetyl-beta-D-glucosaminyl-(1->4)-N-acetyl-beta-D-glucosaminyl)-L-asparaginyl-[protein] + a di-trans,poly-cis-dolichyl diphosphate + H(+) [RHEA:22980]
Member: galactosylgalactosylxylosylprotein 3-beta-glucuronosyltransferase (EC 2.4.1.135). Genes: B3gat1 (OENOEN_R12384, A0A7L1EBD5), B3gat2 (OENOEN_R02618, A0A7L1EN13)
  3-O-(beta-D-galactosyl-(1->3)-beta-D-galactosyl-(1->4)-beta-D-xylosyl)-L-seryl-[protein] + UDP-alpha-D-glucuronate = 3-O-(beta-D-GlcA-(1->3)-beta-D-Gal-(1->3)-beta-D-Gal-(1->4)-beta-D-Xyl)-L-seryl-[protein] + UDP + H(+) [RHEA:24168]
Member: GDP-Man:Man1GlcNAc2-PP-dolichol alpha-1,3-mannosyltransferase (EC 2.4.1.132); GDP-Man:Man2GlcNAc2-PP-dolichol alpha-1,6-mannosyltransferase (EC 2.4.1.257). Genes: Alg2 (OENOEN_R15672, A0A7L1EIA8)
  a beta-D-Man-(1->4)-beta-D-GlcNAc-(1->4)-alpha-D-GlcNAc-diphospho-di-trans,poly-cis-dolichol + GDP-alpha-D-mannose = an alpha-D-Man-(1->3)-beta-D-Man-(1->4)-beta-D-GlcNAc-(1->4)-alpha-D-GlcNAc-diphospho-di-trans,poly-cis-dolichol + GDP + H(+) [RHEA:29515]
  an alpha-D-Man-(1->3)-beta-D-Man-(1->4)-beta-D-GlcNAc-(1->4)-alpha-D-GlcNAc-diphospho-di-trans,poly-cis-dolichol + GDP-alpha-D-mannose = an alpha-D-Man-(1->3)-[alpha-D-Man-(1->6)]-beta-D-Man-(1->4)-beta-D-GlcNAc-(1->4)-alpha-D-GlcNAc-diphospho-di-trans,poly-cis-dolichol + GDP + H(+) [RHEA:29519]
Member: GDP-Man:Man3GlcNAc2-PP-dolichol alpha-1,2-mannosyltransferase (EC 2.4.1.131). Genes: Alg11 (OENOEN_R06585, A0A7L1DSL2)
  an alpha-D-Man-(1->3)-[alpha-D-Man-(1->6)]-beta-D-Man-(1->4)-beta-D-GlcNAc-(1->4)-alpha-D-GlcNAc-diphospho-di-trans,poly-cis-dolichol + 2 GDP-alpha-D-mannose = an alpha-D-Man-(1->2)-alpha-D-Man-(1->2)-alpha-D-Man-(1->3)-[alpha-D-Man-(1->6)]-beta-D-Man-(1->4)-beta-D-GlcNAc-(1->4)-alpha-D-GlcNAc-diphospho-di-trans,poly-cis-dolichol + 2 GDP + 2 H(+) [RHEA:29523]
Member: dolichyl-P-Man:Man5GlcNAc2-PP-dolichol alpha-1,3-mannosyltransferase (EC 2.4.1.258). Genes: Alg3 (OENOEN_R01558, A0A7L1E2S7)
  an alpha-D-Man-(1->2)-alpha-D-Man-(1->2)-alpha-D-Man-(1->3)-[alpha-D-Man-(1->6)]-beta-D-Man-(1->4)-beta-D-GlcNAc-(1->4)-alpha-D-GlcNAc-diphospho-di-trans,poly-cis-dolichol + a di-trans,poly-cis-dolichyl beta-D-mannosyl phosphate = an alpha-D-Man-(1->2)-alpha-D-Man-(1->2)-alpha-D-Man-(1->3)-[alpha-D-Man-(1->3)-alpha-D-Man-(1->6)]-beta-D-Man-(1->4)-beta-D-GlcNAc-(1->4)-alpha-D-GlcNAc-diphospho-di-trans,poly-cis-dolichol + a di-trans,poly-cis-dolichyl phosphate + H(+) [RHEA:29527]
Member: dolichyl-P-Man:Man7GlcNAc2-PP-dolichol alpha-1,6-mannosyltransferase (EC 2.4.1.260). Genes: Alg12 (OENOEN_R05789, A0A7L1E6W5)
  an alpha-D-Man-(1->2)-alpha-D-Man-(1->2)-alpha-D-Man-(1->3)-[alpha-D-Man-(1->2)-alpha-D-Man-(1->3)-alpha-D-Man-(1->6)]-beta-D-Man-(1->4)-beta-D-GlcNAc-(1->4)-alpha-D-GlcNAc-diphospho-di-trans,poly-cis-dolichol + a di-trans,poly-cis-dolichyl beta-D-mannosyl phosphate = an alpha-D-Man-(1->2)-alpha-D-Man-(1->2)-alpha-D-Man-(1->3)-[alpha-D-Man-(1->2)-alpha-D-Man-(1->3)-[alpha-D-Man-(1->6)]-alpha-D-Man-(1->6)]-beta-D-Man-(1->4)-beta-D-GlcNAc-(1->4)-alpha-D-GlcNAc-diphospho-di-trans,poly-cis-dolichol + a di-trans,poly-cis-dolichyl phosphate + H(+) [RHEA:29535]
Member: dolichyl-P-Glc:Man9GlcNAc2-PP-dolichol alpha-1,3-glucosyltransferase (EC 2.4.1.267). Genes: Alg6 (OENOEN_R09020, A0A7L1DUK1)
  an alpha-D-Man-(1->2)-alpha-D-Man-(1->2)-alpha-D-Man-(1->3)-[alpha-D-Man-(1->2)-alpha-D-Man-(1->3)-[alpha-D-Man-(1->2)-alpha-D-Man-(1->6)]-alpha-D-Man-(1->6)]-beta-D-Man-(1->4)-beta-D-GlcNAc-(1->4)-alpha-D-GlcNAc-diphospho-di-trans,poly-cis-dolichol + a di-trans,poly-cis-dolichyl beta-D-glucosyl phosphate = an alpha-D-Glc-(1->3)-alpha-D-Man-(1->2)-alpha-D-Man-(1->2)-alpha-D-Man-(1->3)-[alpha-D-Man-(1->2)-alpha-D-Man-(1->3)-[alpha-D-Man-(1->2)-alpha-D-Man-(1->6)]-alpha-D-Man-(1->6)]-beta-D-Man-(1->4)-beta-D-GlcNAc-(1->4)-alpha-D-GlcNAc-diphospho-di-trans,poly-cis-dolichol + a di-trans,poly-cis-dolichyl phosphate + H(+) [RHEA:30635]
Member: glucosylceramide beta-1,4-galactosyltransferase (EC 2.4.1.274). Genes: B4galt5 (OENOEN_R11539, A0A7L1EBA0), B4galt6 (OENOEN_R05402, A0A7L1EL44)
  a beta-D-glucosyl-(1<->1')-N-acylsphing-4-enine + UDP-alpha-D-galactose = a beta-D-Gal-(1->4)-beta-D-Glc-(1<->1)-Cer(d18:1(4E)) + UDP + H(+) [RHEA:31495]
Member: protein O-mannose beta-1,4-N-acetylglucosaminyltransferase (EC 2.4.1.312). Genes: Pomgnt2 (OENOEN_R07135, A0A7L1DWM8)
  3-O-(alpha-D-mannosyl)-L-threonyl-[protein] + UDP-N-acetyl-alpha-D-glucosamine = 3-O-(N-acetyl-beta-D-glucosaminyl-(1->4)-alpha-D-mannosyl)-L-threonyl-[protein] + UDP + H(+) [RHEA:37663]
Member: polypeptide N-acetylgalactosaminyltransferase (EC 2.4.1.41). Genes: Galnt2 (OENOEN_R06207, A0A7L1DWT3), Galnt3 (OENOEN_R13314, A0A7L1E2Y0), Galnt11 (OENOEN_R12554, A0A7L1E735), Galnt16 (OENOEN_R01646, A0A7L1E930), Galnt14 (OENOEN_R09571, A0A7L1ELJ6)
  L-threonyl-[protein] + UDP-N-acetyl-alpha-D-galactosamine = a 3-O-[N-acetyl-alpha-D-galactosaminyl]-L-threonyl-[protein] + UDP + H(+) [RHEA:52424]
  L-seryl-[protein] + UDP-N-acetyl-alpha-D-galactosamine = a 3-O-[N-acetyl-alpha-D-galactosaminyl]-L-seryl-[protein] + UDP + H(+) [RHEA:23956]
Member: ditrans,polycis-polyprenyl diphosphate synthase [(2E,6E)-farnesyl diphosphate specific] (EC 2.5.1.87). Genes: Nus1 (OENOEN_R01244, A0A7L1EMR2)
  n isopentenyl diphosphate + (2E,6E)-farnesyl diphosphate = a di-trans,poly-cis-polyprenyl diphosphate + n diphosphate [RHEA:53008]
Member: dolichyl-phosphate-mannose--protein mannosyltransferase (EC 2.4.1.109). Genes: Pomt1 (OENOEN_R12924, A0A7L1ERS8)
  a di-trans,poly-cis-dolichyl beta-D-mannosyl phosphate + L-threonyl-[protein] = 3-O-(alpha-D-mannosyl)-L-threonyl-[protein] + a di-trans,poly-cis-dolichyl phosphate + H(+) [RHEA:53396]
  a di-trans,poly-cis-dolichyl beta-D-mannosyl phosphate + L-seryl-[protein] = 3-O-(alpha-D-mannosyl)-L-seryl-[protein] + a di-trans,poly-cis-dolichyl phosphate + H(+) [RHEA:17377]
Member. Genes: Pomgnt1 (OENOEN_R05796, A0A7L1DRE7)
  3-O-(alpha-D-mannosyl)-L-threonyl-[protein] + UDP-N-acetyl-alpha-D-glucosamine = 3-O-(N-acetyl-beta-D-glucosaminyl-(1->2)-alpha-D-mannosyl)-L-threonyl-[protein] + UDP + H(+) [RHEA:54128]
Member. Genes: Fut7 (OENOEN_R10942, A0A7L1E691)
  an N-acetyl-alpha-neuraminyl-(2->3)-beta-D-galactosyl-(1->4)-N-acetyl-beta-D-glucosaminyl derivative + GDP-beta-L-fucose = an alpha-Neu5Ac-(2->3)-beta-D-Gal-(1->4)-[alpha-L-Fuc-(1->3)]-beta-D-GlcNAc derivative + GDP + H(+) [RHEA:56076]
Member: 4-galactosyl-N-acetylglucosaminide 3-alpha-L-fucosyltransferase (EC 2.4.1.152). Genes: Fut9 (OENOEN_R14898, A0A7L1EB85)
  an N-acetyl-alpha-neuraminyl-(2->3)-beta-D-galactosyl-(1->4)-N-acetyl-beta-D-glucosaminyl derivative + GDP-beta-L-fucose = an alpha-Neu5Ac-(2->3)-beta-D-Gal-(1->4)-[alpha-L-Fuc-(1->3)]-beta-D-GlcNAc derivative + GDP + H(+) [RHEA:56076]
  a beta-D-galactosyl-(1->4)-N-acetyl-beta-D-glucosaminyl derivative + GDP-beta-L-fucose = a beta-D-galactosyl-(1->4)-[alpha-L-fucosyl-(1->3)]-N-acetyl-beta-D-glucosaminyl derivative + GDP + H(+) [RHEA:14257]
  a neolactoside nLc4Cer + GDP-beta-L-fucose = a neolactoside III(3)-alpha-Fuc-nLc4Cer + GDP + H(+) [RHEA:48376]
  an alpha-Neu5Ac-(2->3)-beta-D-Gal-(1->4)-beta-D-GlcNAc-(1->3)-beta-D-Gal-(1->4)-beta-D-GlcNAc derivative + GDP-beta-L-fucose = an alpha-Neu5Ac-(2->3)-beta-D-Gal-(1->4)-beta-D-GlcNAc-(1->3)-beta-D-Gal-(1->4)-[alpha-L-Fuc-(1->3)]-beta-D-GlcNAc derivative + GDP + H(+) [RHEA:68044]
  beta-D-Gal-(1->4)-beta-D-GlcNAc-(1->3)-beta-D-Gal-(1->4)-D-Glc + GDP-beta-L-fucose = beta-D-Gal-(1->4)-[alpha-L-Fuc-(1->3)]-beta-D-GlcNAc-(1->3)-beta-D-Gal-(1->4)-D-Glc + GDP + H(+) [RHEA:77187]
  an alpha-L-Fuc-(1->2)-beta-D-Gal-(1->4)-beta-D-GlcNAc derivative + GDP-beta-L-fucose = an alpha-L-Fuc-(1->2)-beta-D-Gal-(1->4)-[alpha-L-Fuc-(1->3)]-beta-D-GlcNAc derivative + GDP + H(+) [RHEA:77191]
  alpha-N-glycoloylneuraminosyl-(2->3)-beta-D-galactosyl-(1->4)-N-acetyl-beta-D-glucosaminyl-(1->3)-beta-D-galactosyl-(1->4)-N-acetyl-beta-D-glucosaminyl-(1->3)-beta-D-galactosyl-(1->4)-beta-D-glucosyl-(1<->1')-ceramide + GDP-beta-L-fucose = alpha-N-glycoloylneuraminosyl-(2->3)-beta-D-galactosyl-(1->4)-N-acetyl-beta-D-glucosaminyl-(1->3)-beta-D-galactosyl-(1->4)-[alpha-L-fucosyl-(1->3)]-N-acetyl-beta-D-glucosaminyl-(1->3)-beta-D-galactosyl-(1->4)-beta-D-glucosyl-(1<->1')-ceramide + GDP + H(+) [RHEA:48388]
  alpha-D-galactosyl-(1->3)-beta-D-galactosyl-(1->4)-N-acetyl-beta-D-glucosaminyl-(1->3)-beta-D-galactosyl-(1->4)-beta-D-glucosyl-(1<->1')-ceramide + GDP-beta-L-fucose = a neolactoside IV(3)-alpha-Gal,III(3)-alpha-Fuc-nLc4Cer + GDP + H(+) [RHEA:48380]
Member: 4-galactosyl-N-acetylglucosaminide 3-alpha-L-fucosyltransferase (EC 2.4.1.152). Genes: Fut4 (OENOEN_R15764, A0A7L1EB96)
  an N-acetyl-alpha-neuraminyl-(2->3)-beta-D-galactosyl-(1->4)-N-acetyl-beta-D-glucosaminyl derivative + GDP-beta-L-fucose = an alpha-Neu5Ac-(2->3)-beta-D-Gal-(1->4)-[alpha-L-Fuc-(1->3)]-beta-D-GlcNAc derivative + GDP + H(+) [RHEA:56076]
  a beta-D-galactosyl-(1->4)-N-acetyl-beta-D-glucosaminyl derivative + GDP-beta-L-fucose = a beta-D-galactosyl-(1->4)-[alpha-L-fucosyl-(1->3)]-N-acetyl-beta-D-glucosaminyl derivative + GDP + H(+) [RHEA:14257]
  an alpha-Neu5Ac-(2->3)-beta-D-Gal-(1->4)-beta-D-GlcNAc-(1->3)-beta-D-Gal-(1->4)-beta-D-GlcNAc derivative + GDP-beta-L-fucose = an alpha-Neu5Ac-(2->3)-beta-D-Gal-(1->4)-beta-D-GlcNAc-(1->3)-beta-D-Gal-(1->4)-[alpha-L-Fuc-(1->3)]-beta-D-GlcNAc derivative + GDP + H(+) [RHEA:68044]
  an alpha-Neu5Ac-(2->3)-beta-D-Gal-(1->4)-beta-D-GlcNAc6S derivative + GDP-beta-L-fucose = an alpha-Neu5Ac-(2->3)-beta-D-Gal-(1->4)-[alpha-L-Fuc-(1->3)]-beta-D-GlcNAc6S derivative + GDP + H(+) [RHEA:62004]
Member. Genes: Uggt1 (OENOEN_R12747, A0A7L1DTD9)
  N(4)-(alpha-D-Man-(1->2)-alpha-D-Man-(1->2)-alpha-D-Man-(1->3)-[alpha-D-Man-(1->2)-alpha-D-Man-(1->3)-[alpha-D-Man-(1->2)-alpha-D-Man-(1->6)]-alpha-D-Man-(1->6)]-beta-D-Man-(1->4)-beta-D-GlcNAc-(1->4)-beta-D-GlcNAc)-L-asparaginyl-[protein] (N-glucan mannose isomer 9A1,2,3B1,2,3) + UDP-alpha-D-glucose = N(4)-(alpha-D-Glc-(1->3)-alpha-D-Man-(1->2)-alpha-D-Man-(1->2)-alpha-D-Man-(1->3)-[alpha-D-Man-(1->2)-alpha-D-Man-(1->3)-[alpha-D-Man-(1->2)-alpha-D-Man-(1->6)]-alpha-D-Man-(1->6)]-beta-D-Man-(1->4)-beta-D-GlcNAc-(1->4)-beta-D-GlcNAc)-L-asparaginyl-[protein] + UDP + H(+) [RHEA:61304]
Member: peptide-O-fucosyltransferase (EC 2.4.1.221). Genes: Pofut1 (OENOEN_R00075, A0A7L1E381), Fut11 (OENOEN_R11876, A0A7L1ED56)
  L-seryl-[protein] + GDP-beta-L-fucose = 3-O-(alpha-L-fucosyl)-L-seryl-[protein] + GDP + H(+) [RHEA:63644]
  L-threonyl-[protein] + GDP-beta-L-fucose = 3-O-(alpha-L-fucosyl)-L-threonyl-[protein] + GDP + H(+) [RHEA:70491]
Member: peptide-O-fucosyltransferase (EC 2.4.1.221). Genes: Fut10 (OENOEN_R08721, A0A7L1E190)
  L-threonyl-[protein] + GDP-beta-L-fucose = 3-O-(alpha-L-fucosyl)-L-threonyl-[protein] + GDP + H(+) [RHEA:70491]
  L-seryl-[protein] + GDP-beta-L-fucose = 3-O-(alpha-L-fucosyl)-L-seryl-[protein] + GDP + H(+) [RHEA:63644]
Member: polyprenal reductase (EC 1.3.1.94); 3-oxo-5alpha-steroid 4-dehydrogenase (NADP(+)) (EC 1.3.1.22). Genes: Srd5a3 (OENOEN_R09169, A0A7L1E5G7)
  a di-trans,poly-cis-dolichal + NADP(+) = a di-trans,poly-cis-polyprenal + NADPH + H(+) [RHEA:80727]
  17beta-hydroxy-5alpha-androstan-3-one + NADP(+) = testosterone + NADPH + H(+) [RHEA:50820]
  androst-4-ene-3,17-dione + NADPH + H(+) = 5alpha-androstan-3,17-dione + NADP(+) [RHEA:50816]
  a 3-oxo-5alpha-steroid + NADP(+) = a 3-oxo-Delta(4)-steroid + NADPH + H(+) [RHEA:54384]
Other members. Genes: B4galt2 (OENOEN_R09115, A0A7L1DU80), Pomt2 (OENOEN_R11947, A0A7L1DVR8), Dpm3 (OENOEN_R14717, A0A7L1DVS9), Dpm2 (OENOEN_R10795, A0A7L1DXB6), Ext1c (OENOEN_R03454, A0A7L1DYB0), Tmtc3 (OENOEN_R02732, A0A7L1E4X6), Dad1 (OENOEN_R01414, A0A7L1E7N3), Galnt15 (OENOEN_R08052, A0A7L1EB23), B4galt3 (OENOEN_R12383, A0A7L1EBS4), Galnt6 (OENOEN_R11347, A0A7L1ECV2), Ogt (OENOEN_R01761, A0A7L1EDM3), Alg8 (OENOEN_R08035, A0A7L1EDP7), Tmtc4 (OENOEN_R04913, A0A7L1EFT6), Ostc (OENOEN_R09527, A0A7L1EHX9), Rpn1 (OENOEN_R01610, A0A7L1EI83), Alg9 (OENOEN_R03914, A0A7L1EJF1), Tusc3 (OENOEN_R02727, A0A7L1EJN3), Ext1 (OENOEN_R12408, A0A7L1EKW2), Magt1 (OENOEN_R09713, A0A7L1ELB5), Tmtc2 (OENOEN_R10034, A0A7L1ELQ0), Ddost (OENOEN_R03281, A0A7L1EN12)
